MapMan bin: External stimuli response > virus > virus infection > susceptibility factor (EXA1)
Species: Oryza sativa ssp. indica
Database: MapMan bin assignment (PLAZA 5.0)
Identifier: 26.11.3.1
Parent bin: External stimuli response > virus > virus infection

Genes assigned to this bin (1):
- OsR498G0713482500.01
